Organism: Mycoplasmopsis mustelae. Proteins placed by automatic annotation (unreviewed entries).

Member: glucose-6-phosphate isomerase (EC 5.3.1.9). Genes: pgi (BCF59_0742, A0A4R7UBT0)
  alpha-D-glucose 6-phosphate = beta-D-fructose 6-phosphate [RHEA:11816]
Member: triose-phosphate isomerase (EC 5.3.1.1). Genes: tpiA (BCF59_0208, A0A4R7UF51)
  D-glyceraldehyde 3-phosphate = dihydroxyacetone phosphate [RHEA:18585]

Pathway: gluconeogenesis (carbohydrate biosynthesis) in Mycoplasmopsis mustelae.
